# AGGF1
Organism: Equus caballus

Receptors in cell-cell communication lists:
- ITGA5: listed by ConnectomeDB2025; inferred from the human pair; PMID 34551592
- ITGB1: listed by ConnectomeDB2025; inferred from the human pair; PMID 34551592